# Flagellar assembly - Streptomyces venezuelae
KEGG pathway sve02040
Organism: Streptomyces venezuelae (Prokaryotes > Bacteria > Actinomycetota > Streptomyces)
Derived from the reference map by orthology, which does not show that the pathway is active here.
Class: Cellular Processes > Cell motility

Genes:
SVEN_2255: RNA polymerase principal sigma factor HrdA [K03086]
SVEN_5499: RNA polymerase sigma factor RpoD [K03086]
SVEN_5300: RNA polymerase sigma factor for flagellar operon [K02405]
